Agmatine biosynthesis in Bacteroides oleiciplenus YIT 12058

Class: Amine and polyamine biosynthesis. Proteins placed by automatic annotation (unreviewed entries).

Sub-pathway: agmatine from L-arginine
Step 1 of 1: arginine decarboxylase (EC 4.1.1.19). Genes: speA (HMPREF9447_02148, K9ENJ7)
  L-arginine + H(+) = agmatine + CO2 [RHEA:17641]
